One subsystem of EMBL GEMs Streptomyces niveus SCSIO 3406, a genome-scale metabolic model of Streptomyces niveus SCSIO 3406: 3 reactions and 2 genes.
The model file names no subsystems; reactions are grouped by the subsystem or pathway that their identifiers have in BiGG, VMH, KEGG or MetaCyc, so a group may be only a fragment of its pathway.

- 2 Flavodoxin reduced + H+ + NADH + 2 NADP+ <-> 2 Flavodoxin semi oxidized + NAD+ + 2 NADPH in the cytosol. Flavodoxin : nadp reductase, no gene assigned.
- 3 H+ [cytosol] + NADH [cytosol] + Ubiquinone [cytosol] -> NAD+ [cytosol] + 2 H+ [extracellular space] + Ubiquinol [cytosol]. NADH dehydrogenase, encoded by WP_078074237.1.
- FADH2 + Ubiquinone -> FAD + Ubiquinol in the cytosol. Succinate dehydrogenase cytochrome b, encoded by WP_078078744.1.

Genes: WP_078074237.1, WP_078078744.1

Subsystem: Energy Metabolism